Organism: Lolium perenne
Source: MapMan bin assignment (PLAZA 5.0)

Genes assigned to this bin (2):
- V3.Lp_chr4_0G12894
- V3.Lp_chr5_0G8490

MapMan bin: Cell cycle organisation > DNA replication > initiation > auxiliary factor (CDC45)
Identifier: 13.2.2.1
Parent bin: Cell cycle organisation > DNA replication > initiation
